A KEGG organism pathway
Organism: Gloeobacter kilaueensis (Prokaryotes > Bacteria > Cyanobacteriota > Gloeobacter)
Genes are placed on KEGG's reference pathway by orthology. The organism may not use every step.

[Reaction sequence 1 (genes listed for only part of it)]
1. Phytyl diphosphate + Homogentisate => 2-Methyl-6-phytylquinol. Phytyl diphosphate + Homogentisate <=> 2-Methyl-6-phytylquinol + Diphosphate + CO2 (R07500, EC 2.5.1.115). Catalysed by homogentisate phytyltransferase / homogentisate geranylgeranyltransferase: ubiA (GKIL_2663).
2. 2-Methyl-6-phytylquinol => 2,3-Dimethyl-5-phytylquinol. Reaction R07501. No gene is listed for this step.
3. 2,3-Dimethyl-5-phytylquinol <=> gamma-Tocopherol (R07502, EC 5.5.1.24). Catalysed by tocopherol cyclase: GKIL_0805.
4. gamma-Tocopherol => alpha-Tocopherol. S-Adenosyl-L-methionine + gamma-Tocopherol <=> S-Adenosyl-L-homocysteine + alpha-Tocopherol (R07236, EC 2.1.1.95). Catalysed by tocopherol O-methyltransferase: ubiE (GKIL_0804).
5. From the product of step 1: 2-Methyl-6-phytylquinol <=> delta-Tocopherol (R07503, EC 5.5.1.24). Catalysed by tocopherol cyclase: GKIL_0805.
6. delta-Tocopherol => beta-Tocopherol. delta-Tocopherol + S-Adenosyl-L-methionine <=> beta-Tocopherol + S-Adenosyl-L-homocysteine (R07504, EC 2.1.1.95). Catalysed by tocopherol O-methyltransferase: ubiE.
7. From the substrate of step 1: Geranylgeranyl diphosphate + Homogentisate => 6-Geranylgeranyl-2-methylbenzene-1,4-diol. Geranylgeranyl diphosphate + Homogentisate <=> Diphosphate + 6-Geranylgeranyl-2-methylbenzene-1,4-diol + CO2 (R10708, EC 2.5.1.116). Catalysed by homogentisate phytyltransferase / homogentisate geranylgeranyltransferase: ubiA.
8. 6-Geranylgeranyl-2-methylbenzene-1,4-diol => 6-Geranylgeranyl-2,3-dimethylbenzene-1,4-diol. Reaction R10710. No gene is listed for this step.
9. 6-Geranylgeranyl-2,3-dimethylbenzene-1,4-diol => gamma-Tocotrienol. gamma-Tocotrienol <=> 6-Geranylgeranyl-2,3-dimethylbenzene-1,4-diol (R10624, EC 5.5.1.24). Catalysed by tocopherol cyclase: GKIL_0805.
10. gamma-Tocotrienol => alpha-Tocotrienol. S-Adenosyl-L-methionine + gamma-Tocotrienol <=> S-Adenosyl-L-homocysteine + alpha-Tocotrienol (R10491, EC 2.1.1.95). Catalysed by tocopherol O-methyltransferase: ubiE.
11. From the product of step 7: 6-Geranylgeranyl-2-methylbenzene-1,4-diol => delta-Tocotrienol. delta-Tocotrienol <=> 6-Geranylgeranyl-2-methylbenzene-1,4-diol (R10623, EC 5.5.1.24). Catalysed by tocopherol cyclase: GKIL_0805.
12. delta-Tocotrienol => beta-Tocotrienol. S-Adenosyl-L-methionine + delta-Tocotrienol <=> S-Adenosyl-L-homocysteine + beta-Tocotrienol (R10492, EC 2.1.1.95). Catalysed by tocopherol O-methyltransferase: ubiE.

[Further reactions]
2-Carboxy-1,4-naphthoquinone + Phytyl diphosphate => 2-Phytyl-1,4-naphthoquinone. Phytyl diphosphate + 2-Carboxy-1,4-naphthoquinone <=> 2-Phytyl-1,4-naphthoquinone + Diphosphate + CO2 (R12255, EC 2.5.1.130). Catalysed by 2-carboxy-1,4-naphthoquinone phytyltransferase: menA (GKIL_2377).
2-Phytyl-1,4-naphthoquinone => Demethylphylloquinol. 2-Phytyl-1,4-naphthoquinone + NADPH + H+ <=> Demethylphylloquinol + NADP+ (R11061, EC 1.6.5.12). Catalysed by demethylphylloquinone reductase: ndh (GKIL_1185).
Demethylphylloquinol => Phylloquinol. Demethylphylloquinol + S-Adenosyl-L-methionine <=> Phylloquinol + S-Adenosyl-L-homocysteine (R04994, EC 2.1.1.329). Catalysed by demethylphylloquinol methyltransferase: ubiE (GKIL_3721).
4-Hydroxybenzoate + all-trans-Polyprenyl diphosphate => 4-Hydroxy-3-polyprenylbenzoate. all-trans-Polyprenyl diphosphate + 4-Hydroxybenzoate <=> 4-Hydroxy-3-polyprenylbenzoate + Diphosphate (R05000, EC 2.5.1.39). Catalysed by 4-hydroxybenzoate polyprenyltransferase: ubiA (GKIL_0444).
4-Hydroxy-3-polyprenylbenzoate => 2-Polyprenylphenol. 2-Polyprenylphenol + CO2 <=> 4-Hydroxy-3-polyprenylbenzoate (R04985, EC 4.1.1.98). Catalysed by 4-hydroxy-3-polyprenylbenzoate decarboxylase: ubiD (GKIL_1634); flavin prenyltransferase: ubiX (GKIL_1219).
6-Amino-6-deoxyfutalosine => Futalosine. 6-Amino-6-deoxyfutalosine + H2O <=> Futalosine + Ammonia (R10695, EC 3.5.4.40). Catalysed by aminodeoxyfutalosine deaminase: add (GKIL_4257).
Phylloquinone => Phylloquinol. Phylloquinone + NADH + H+ <=> Phylloquinol + NAD+ (R03816, EC 1.6.5.2). Catalysed by NAD(P)H dehydrogenase (quinone): ycf39 (GKIL_1317), GKIL_3483.
Menaquinone => Menaquinol. Menaquinone + H+ + NADH <=> Menaquinol + NAD+ (R02964, EC 1.6.5.2). Catalysed by NAD(P)H dehydrogenase (quinone): ycf39, GKIL_3483.
3-(4-Hydroxyphenyl)pyruvate => Homogentisate. 3-(4-Hydroxyphenyl)pyruvate + Oxygen <=> Homogentisate + CO2 (R02521, EC 1.13.11.27). Catalysed by 4-hydroxyphenylpyruvate dioxygenase: hppD (GKIL_0803).

[Compounds on the reference map, across all species]
L-Tyrosine; 4-Hydroxybenzoate; p-Coumaroyl-CoA; Chorismate; Geranyl diphosphate; Geranylgeranyl diphosphate; Ubiquinol; Ubiquinone; trans-Cinnamate; Homogentisate; 4-Coumarate; Menaquinone; Isochorismate; 3-(4-Hydroxyphenyl)pyruvate; Phylloquinone; alpha-Tocopherol; gamma-Tocopherol; 2-Succinylbenzoate; 4-Hydroxybenzoyl-CoA; 2-Succinylbenzoyl-CoA; Phylloquinol; 1,4-Dihydroxy-2-naphthoate; (R)-3-(4-Hydroxyphenyl)lactate; 4-(beta-D-Glucosyloxy)benzoate; all-trans-Nonaprenyl diphosphate; Phytyl diphosphate; 2-Polyprenylphenol; (1R,6R)-6-Hydroxy-2-succinylcyclohexa-2,4-diene-1-carboxylate; Menaquinol; all-trans-Polyprenyl diphosphate; 4-Hydroxy-3-polyprenylbenzoate; Vitamin K1 epoxide; Spirodilactone; Geranylhydroquinone; 2-Phytyl-1,4-naphthoquinone; delta-Tocopherol; beta-Tocopherol; alpha-Tocotrienol; beta-Tocotrienol; gamma-Tocotrienol; delta-Tocotrienol; 1,4-Dihydroxy-2-naphthoyl-CoA; 2-Methyl-6-phytylquinol; 2,3-Dimethyl-5-phytylquinol; 2-Succinyl-5-enolpyruvyl-6-hydroxy-3-cyclohexene-1-carboxylate; Plastoquinol-9; Futalosine; Dehypoxanthine futalosine; Cyclic dehypoxanthine futalosine; 1,4-Dihydroxy-6-naphthoate; Shikonin; 2-Polyprenyl-6-hydroxyphenol; 2-Polyprenyl-6-methoxyphenol; 3,4-Dihydroxy-5-polyprenylbenzoate; 3-Methoxy-4-hydroxy-5-polyprenylbenzoate; 2-Polyprenyl-3-methyl-6-methoxy-1,4-benzoquinone; 2-Polyprenyl-3-methyl-5-hydroxy-6-methoxy-1,4-benzoquinone; 2-Methyl-6-solanyl-1,4-benzoquinol; Geranyl-hydroxybenzoate; 3''-Hydroxy-geranylhydroquinone; Deoxyshikonin; Dihydroechinofuran; Dihydroshikonofuran; Demethylmenaquinol; 2-Methoxy-6-all-trans-polyprenyl-1,4-benzoquinol; 5-Methoxy-2-methyl-3-(all-trans-polyprenyl)benzene-1,4-diol; 2,3-Epoxymenaquinone; 6-Geranylgeranyl-2-methylbenzene-1,4-diol; 6-Geranylgeranyl-2,3-dimethylbenzene-1,4-diol; 3-[(1-Carboxyvinyl)oxy]benzoate; 6-Amino-6-deoxyfutalosine; Demethylphylloquinol; 3-Demethylubiquinol; 2-Carboxy-1,4-naphthoquinone

The pathway described above: Ubiquinone and other terpenoid-quinone biosynthesis - Gloeobacter kilaueensis
KEGG pathway glj00130
Class: Metabolism > Metabolism of cofactors and vitamins

Ubiquinone (UQ), also called coenzyme Q, and plastoquinone (PQ) are electron carriers in oxidative phosphorylation and photosynthesis, respectively. The quinoid nucleus of ubiquinone is derived from the shikimate pathway; 4-hydroxybenzoate is directly formed from chorismate in bacteria, while it can be formed from either chorismate or tyrosine in yeast. The following biosynthesis of terpenoid moiety involves reactions of prenylation, decarboxylation, and three hydroxylations alternating with three methylations. The order of these reactions are somewhat different between bacteria and yeast. Phylloquinone (vitamin K1), menaquinone (vitamin K2), and tocopherol (vitamin E) are fat-soluble vitamins. Phylloquinone is a compound present in all photosynthetic plants serving as a cofactor for photosystem I-mediated electron transport. Menaquinone is an obligatory component of the electron-transfer pathway in bacteria.

[Related pathways]
Oxidative phosphorylation; Phenylalanine, tyrosine and tryptophan biosynthesis; Terpenoid backbone biosynthesis
